Transferases: transferring one-carbon groups (EC 2.1) in the metabolic network seed_Seed99287_12_796 of Salmonella typhimurium (strain LT2 / SGSC1412 / ATCC 700720)

- 5-Formyltetrahydrofolate:L-glutamate N-formiminotransferase (rxn02283): (6S)-5-formyl-5,6,7,8-tetrahydrofolate + L-glutamate <=> (6S)-5,6,7,8-tetrahydrofolate + N-formyl-L-glutamate + H(+) [cytoplasm]. EC 2.1.2.5
- Carbamoyl-phosphate:L-ornithine carbamoyltransferase (rxn01019): carbamoyl phosphate + L-ornithine <=> H(+) + L-citrulline + phosphate [cytoplasm]. Genes: peg.4698 and peg.4704. EC 2.1.3.3
- Methyltransferase (rxn11944): S-adenosyl-L-homocysteine + H(+) + 5-methyltetrahydropteroyltri-L-glutamate <=> tetrahydropteroyltri-L-glutamate + S-adenosyl-L-methionine [cytoplasm]. Genes: peg.4183. EC 2.1.1.-
- S-aminomethyldihydrolipoylprotein:(6S)-tetrahydrofolate aminomethyltransferase (ammonia-forming) (rxn06600): (6S)-5,6,7,8-tetrahydrofolate + S Aminomethyldihydrolipoylprotein => (6R)-5,10-methylene-5,6,7,8-tetrahydrofolate + NH4(+) + Dihydrolipolprotein [cytoplasm]. Genes: peg.3235 and peg.3236. EC 2.1.2.10
- 5-Methyltetrahydrofolate:L-homocysteine S-methyltransferase (rxn00693): (6S)-5,6,7,8-tetrahydrofolate + L-methionine <=> (6S)-5-methyl-5,6,7,8-tetrahydrofolate + L-homocysteine [cytoplasm]. Genes: peg.4402. EC 2.1.1.13
- 5-Methyltetrahydropteroyltri-L-glutamate:L-homocysteine S-methyltransferase (rxn03052): tetrahydropteroyltri-L-glutamate + L-methionine <=> L-homocysteine + 5-methyltetrahydropteroyltri-L-glutamate [cytoplasm]. Genes: peg.4183. EC 2.1.1.14
- S-Adenosyl-L-methionine:1-precorrin-6Y C5,15-methyltransferase (C-12-decarboxylating) (rxn03491): 2 S-adenosyl-L-homocysteine + CO2 + 3 H(+) + precorrin-8X <=> 2 S-adenosyl-L-methionine + precorrin-6B [cytoplasm]. Genes: peg.2152 and peg.2153. EC 2.1.1.132
- R05614 (rxn11946): S-adenosyl-L-homocysteine + ubiquinone-8 <=> S-adenosyl-L-methionine + 3-demethylubiquinol-8 [cytoplasm]. Genes: peg.2409. EC 2.1.1.64
- Cobalt-precorrin-2 C(20)-methyltransferase (rxn04046): Cobalt-sirohydrochlorin + S-adenosyl-L-methionine <=> S-adenosyl-L-homocysteine + Co-precorrin-3 [cytoplasm]. Genes: peg.2146. EC 2.1.1.151
- R05809 (rxn04047): S-adenosyl-L-homocysteine + Co-precorrin-4 <=> S-adenosyl-L-methionine + Co-precorrin-3 [cytoplasm]. Genes: peg.2149. EC 2.1.1.131
- R07774 (rxn07588): S-adenosyl-L-homocysteine + Co-precorrin-7 <=> S-adenosyl-L-methionine + Co-precorrin-6B [cytoplasm]. Genes: peg.2153. EC 2.1.1.132
- S-adenosyl-L-methionine:precorrin-7 C15-methyltransferase (C-12-decarboxylating) (rxn07589): S-adenosyl-L-homocysteine + Co-precorrin-8X + CO2 <=> Co-precorrin-7 + S-adenosyl-L-methionine [cytoplasm]. Genes: peg.2152. EC 2.1.1.196
- cobalt-precorrin-4 methyltransferase (rxn04048): S-adenosyl-L-homocysteine + Cobalt-precorrin 5 <=> S-adenosyl-L-methionine + 7 H(+) + Co-precorrin-4 [cytoplasm]. Genes: peg.2151. EC 2.1.1.133
- R06859 (rxn04674): S-adenosyl-L-methionine + demethylphylloquinone => S-adenosyl-L-homocysteine + phylloquinone + H(+) [cytoplasm]. Genes: peg.4189. EC 2.1.1.163
- 10-Formyltetrahydrofolate:5'-phosphoribosylglycinamide formyltransferase (rxn03004): N(2)-formyl-N(1)-(5-phospho-beta-D-ribosyl)glycinamide + (6S)-5,6,7,8-tetrahydrofolate + H(+) <=> N(1)-(5-phospho-beta-D-ribosyl)glycinamide + (6R)-10-formyltetrahydrofolate [cytoplasm]. Genes: peg.2639. EC 2.1.2.2
- 5,10-Methylenetetrahydrofolate:glycine hydroxymethyltransferase (rxn00692): (6S)-5,6,7,8-tetrahydrofolate + L-serine <=> (6R)-5,10-methylene-5,6,7,8-tetrahydrofolate + glycine + H2O [cytoplasm]. Genes: peg.2695. EC 2.1.2.1
- 5,10-Methylenetetrahydrofolate:3-methyl-2-oxobutanoate hydroxymethyltransferase (rxn00912): (6S)-5,6,7,8-tetrahydrofolate + 2-dehydropantoate <=> (6R)-5,10-methylene-5,6,7,8-tetrahydrofolate + 3-methyl-2-oxobutanoate + H2O [cytoplasm]. Genes: peg.192. EC 2.1.2.11
- 5,10-Methylenetetrahydrofolate:dUMP C-methyltransferase (rxn01520): (6R)-5,10-methylene-5,6,7,8-tetrahydrofolate + dUMP => dTMP + 7,8-dihydrofolate [cytoplasm]. Genes: peg.3176. EC 2.1.1.45
- 10-Formyltetrahydrofolate:5'-phosphoribosyl-5-amino-4-imidazolecarboxamide formyltransferase (rxn03137): 5-amino-1-(5-phospho-beta-D-ribosyl)imidazole-4-carboxamide + (6R)-10-formyltetrahydrofolate <=> (6S)-5,6,7,8-tetrahydrofolate + 5-formamido-1-(5-phospho-D-ribosyl)imidazole-4-carboxamide [cytoplasm]. Genes: peg.4390. EC 2.1.2.3
- cytosine 5-methyltransferase (rxn09888): S-adenosyl-L-methionine + cytosine => S-adenosyl-L-homocysteine + H(+) + 5-methylcytosine [cytoplasm]. EC 2.1.1.37
- S-adenosyl-L-methionine:cobalt-precorrin-5B (C1)-methyltransferase (rxn07587): S-adenosyl-L-homocysteine + Cobalt-precorrin 6 <=> S-adenosyl-L-methionine + Co-precorrin-5B [cytoplasm]. Genes: peg.2154. EC 2.1.1.195
- S-adenosyl-L-methionine:precorrin-4 C20-methyltransferase (rxn02775): S-adenosyl-L-homocysteine + Precorrin 3A + H(+) <=> S-adenosyl-L-methionine + Precorrin 2 [cytoplasm]. Genes: peg.2146. EC 2.1.1.130
- R05219 (rxn03534): S-adenosyl-L-homocysteine + Precorrin 6A + 3 H(+) + acetate <=> S-adenosyl-L-methionine + precorrin-5 + H2O [cytoplasm]. EC 2.1.1.152
- S-adenosyl-L-methionine:uroporphyrin-III C-methyltransferase (rxn02287): 2 S-adenosyl-L-homocysteine + Precorrin 2 + 2 H(+) <=> 2 S-adenosyl-L-methionine + uroporphyrinogen III [cytoplasm]. Genes: peg.3675. EC 2.1.1.107
- S-adenosyl-L-methionine:precorrin-4 C11 methyltransferase (rxn03514): S-adenosyl-L-homocysteine + precorrin-5 <=> S-adenosyl-L-methionine + Precorrin 4 [cytoplasm]. Genes: peg.2151. EC 2.1.1.133
- S-adenosyl-L-methionine:3-(all-trans-octaprenyl)benzene-1,2-diol 2-O-methyltransferase (rxn03395): S-adenosyl-L-homocysteine + 2-methoxy-6-(all-trans-octaprenyl)phenol + H(+) <=> S-adenosyl-L-methionine + 3-(all-trans-octaprenyl)benzene-1,2-diol [cytoplasm]. Genes: peg.2409. EC 2.1.1.222
- UDP-L-rhamnose:flavonol-3-O-D-glucoside L-rhamnosyltransferase (rxn03397): S-adenosyl-L-methionine + 6-methoxy-2-all-trans-octaprenyl-1,4-benzoquinone => S-adenosyl-L-homocysteine + 2-methoxy-5-methyl-6-all-trans-octaprenyl-1,4-benzoquinone + H(+) [cytoplasm]. Genes: peg.4189. EC 2.1.1.163, 2.1.1.201
- S-adenosyl-L-methionine:precorrin-3B C17-methyltransferase (rxn03513): S-adenosyl-L-homocysteine + Precorrin 4 + 2 H(+) <=> S-adenosyl-L-methionine + Precorrin 3B [cytoplasm]. Genes: peg.2149. EC 2.1.1.131
- carbamoyl-phosphate:L-aspartate carbamoyltransferase (rxn01018): L-aspartate + carbamoyl phosphate => N-carbamoyl-L-aspartate + H(+) + phosphate [cytoplasm]. Genes: peg.4692 and peg.4693. EC 2.1.3.2
